Organism: Nocardia asteroides NBRC 15531. Proteins placed by automatic annotation (unreviewed entries).

Sub-pathway: AMP from ADP
Step 1 of 1: adenylate kinase (EC 2.7.4.3). Genes: adk (NCAST_11_00120, U5E5U9)
  AMP + ATP = 2 ADP [RHEA:12973]

Sub-pathway: AMP from adenine
Step 1 of 1: adenine phosphoribosyltransferase (EC 2.4.2.7). Genes: apt (NCAST_24_01650, U5EHB3)
  AMP + diphosphate = 5-phospho-alpha-D-ribose 1-diphosphate + adenine [RHEA:16609]

Pathway: AMP biosynthesis via salvage pathway (purine metabolism) in Nocardia asteroides NBRC 15531.
